NADH dehydrogenase in Alkalilimnicola ehrlichii MLHE-1

Genome GCF_000014785.1 (Gammaproteobacteria); 14 of 15 orthologous groups present.

- NuoB, NADH:ubiquinone oxidoreductase 20 kD subunit (chain B) or related Fe-S oxidoreductase (COG0377; EC 7.1.1.2): MLG_RS10005 (WP_011629705.1, 158 aa)
  a ubiquinone + NADH + 5 H(+)(in) = a ubiquinol + NAD(+) + 4 H(+)(out)
- NuoD, NADH:ubiquinone oxidoreductase 49 kD subunit (chain D) (COG0649; EC 7.1.1.2): MLG_RS09995 (WP_011629703.1, 417 aa)
  a ubiquinone + NADH + 5 H(+)(in) = a ubiquinol + NAD(+) + 4 H(+)(out)
- NuoK, NADH:ubiquinone oxidoreductase subunit 11 or 4L (chain K) (COG0713; EC 7.1.1.2): MLG_RS09960 (WP_011629696.1, 101 aa)
  a ubiquinone + NADH + 5 H(+)(in) = a ubiquinol + NAD(+) + 4 H(+)(out)
- NuoA, NADH:ubiquinone oxidoreductase subunit 3 (chain A) (COG0838; EC 7.1.1.2): MLG_RS10010 (WP_011629706.1, 118 aa)
  a ubiquinone + NADH + 5 H(+)(in) = a ubiquinol + NAD(+) + 4 H(+)(out)
- NuoJ, NADH:ubiquinone oxidoreductase subunit 6 (chain J) (COG0839; EC 7.1.1.2): MLG_RS09965 (WP_011629697.1, 198 aa)
  a ubiquinone + NADH + 5 H(+)(in) = a ubiquinol + NAD(+) + 4 H(+)(out)
- NuoC, NADH:ubiquinone oxidoreductase 27 kD subunit (chain C) (COG0852; EC 7.1.1.2): MLG_RS10000 (WP_011629704.1, 247 aa)
  a ubiquinone + NADH + 5 H(+)(in) = a ubiquinol + NAD(+) + 4 H(+)(out)
- NuoH, NADH:ubiquinone oxidoreductase subunit 1 (chain H) (COG1005; EC 7.1.1.2): MLG_RS09975 (WP_011629699.1, 339 aa)
  a ubiquinone + NADH + 5 H(+)(in) = a ubiquinol + NAD(+) + 4 H(+)(out)
- NuoN, NADH:ubiquinone oxidoreductase subunit 2 (chain N) (COG1007; EC 7.1.1.2): MLG_RS09945 (WP_011629693.1, 488 aa)
  a ubiquinone + NADH + 5 H(+)(in) = a ubiquinol + NAD(+) + 4 H(+)(out)
- NuoM, NADH:ubiquinone oxidoreductase subunit 4 (chain M) (COG1008; EC 7.1.1.2): MLG_RS09950 (WP_011629694.1, 501 aa)
  a ubiquinone + NADH + 5 H(+)(in) = a ubiquinol + NAD(+) + 4 H(+)(out)
- NuoL, Membrane H+-translocase/NADH:ubiquinone oxidoreductase subunit 5 (chain L)/Multisubunit Na+/H+ antiporter, MnhA subunit (COG1009; EC 7.1.1.2): MLG_RS03830 (WP_041718253.1, 497 aa), MLG_RS09955 (WP_011629695.1, 653 aa), MLG_RS10605 (WP_011629826.1, 770 aa)
  a ubiquinone + NADH + 5 H(+)(in) = a ubiquinol + NAD(+) + 4 H(+)(out)
- NuoG, NADH dehydrogenase/NADH:ubiquinone oxidoreductase 75 kD subunit (chain G) (COG1034; EC 7.1.1.2): MLG_RS09980 (WP_011629700.1, 797 aa)
  a ubiquinone + NADH + 5 H(+)(in) = a ubiquinol + NAD(+) + 4 H(+)(out)
- NuoI, Formate hydrogenlyase subunit 6/NADH:ubiquinone oxidoreductase 23 kD subunit (chain I) (COG1143; EC 7.1.1.2): MLG_RS01080 (WP_049753497.1, 417 aa), MLG_RS09970 (WP_011629698.1, 163 aa)
  a ubiquinone + NADH + 5 H(+)(in) = a ubiquinol + NAD(+) + 4 H(+)(out)
- NuoF, NADH:ubiquinone oxidoreductase, NADH-binding 51 kD subunit (chain F) (COG1894; EC 7.1.1.2): MLG_RS09985 (WP_011629701.1, 425 aa), MLG_RS12700 (WP_232209258.1, 533 aa)
  a ubiquinone + NADH + 5 H(+)(in) = a ubiquinol + NAD(+) + 4 H(+)(out)
- NuoE, NADH:ubiquinone oxidoreductase 24 kD subunit (chain E) (COG1905; EC 7.1.1.2): MLG_RS09990 (WP_011629702.1, 166 aa), MLG_RS12700 (WP_232209258.1, 533 aa)
  a ubiquinone + NADH + 5 H(+)(in) = a ubiquinol + NAD(+) + 4 H(+)(out)
Not found in this genome: NDUFA12 (COG3761)
